Peptidoglycan biosynthesis in Desmonostoc muscorum
Subsystem of Nostoc_muscorum_FACHB-395_SEED_model (elenagasl/regolith-fertilization-models), a genome-scale metabolic model of Desmonostoc muscorum. It holds 7 reactions and 6 genes.
The model file names no subsystems; reactions are grouped by the subsystem or pathway that their identifiers have in BiGG, VMH, KEGG or MetaCyc, so a group may be only a fragment of its pathway.

reaction | equation | compartment | EC | gene rule | PMID
rxn02009_c0: UDP N acetylmuramoyl L alanyl D glutamate L lysine gamma ligase ADP forming | ATP + L-Lysine + UDP-N-acetylmuramoyl-L-alanyl-D-glutamate <=> ADP + Phosphate + H+ + UDP-N-acetylmuramoyl-L-alanyl-D-glutamyl-L-lysine | cytosol_0 | 6.3.2.7 | fig|2692907.3.peg.5443 | -
rxn03901_c0: Undecaprenyl-diphosphate phosphohydrolase | H2O + Bactoprenyl diphosphate => Phosphate + 2 H+ + Undecaprenylphosphate | cytosol_0 | 3.6.1.27 | fig|2692907.3.peg.2426 or fig|2692907.3.peg.4497 | -
rxn03903_c0: UDPMurAcoyl L Ala D gamma Glu L Lys D Ala D Ala undecaprenyl phosphate phospho N acetylmuramoyl pentapeptide transferase | Undecaprenylphosphate + UDPMurAc(oyl-L-Ala-D-gamma-Glu-L-Lys-D-Ala-D-Ala) <=> UMP + MurAc(oyl-L-Ala-D-gamma-Glu-L-Lys-D-Ala-D-Ala)-diphospho- undecaprenol | cytosol_0 | 2.7.8.13 | fig|2692907.3.peg.9081 | -
rxn03904_c0: UDP N acetylmuramoyl L alanyl gamma D glutamyl meso 2 6 diaminopimeloyl D alanyl D alanine undecaprenyl phosphate phospho N acetylmuramoyl pentapeptide transferase | Undecaprenylphosphate + UDP-N-acetylmuramoyl-L-alanyl-D-glutamyl-6-carboxy-L-lysyl-D-alanyl- D-alanine <=> UMP + Undecaprenyl-diphospho-N-acetylmuramoyl-L-alanyl-D-glutamyl-meso-2-6-diaminopimeloyl-D-alanyl-D-alanine | cytosol_0 | 2.7.8.13 | fig|2692907.3.peg.9081 | -
rxn03408_c0: UDP N acetyl D glucosamine undecaprenyl diphospho N acetylmuramoyl L alanyl gamma D glutamyl meso 2 6 diaminopimeloyl D alanyl D alanine 4 beta N acetylglucosaminlytransferase | UDP-N-acetylglucosamine + Undecaprenyl-diphospho-N-acetylmuramoyl-L-alanyl-D-glutamyl-meso-2-6-diaminopimeloyl-D-alanyl-D-alanine <=> UDP + Undecaprenyl-diphospho-N-acetylmuramoyl--N-acetylglucosamine-L-ala-D-glu-meso-2-6-diaminopimeloyl-D-ala-D-ala | cytosol_0 | 2.4.1.227 | fig|2692907.3.peg.1603 | -
rxn03933_c0: UDP N acetyl D glucosamine N acetyl alpha D muramyloyl L Ala gamma D Glu L Lys D Ala D Ala diphosphoundecaprenol 4 beta N acetylglucosaminlytransferase | UDP-N-acetylglucosamine + MurAc(oyl-L-Ala-D-gamma-Glu-L-Lys-D-Ala-D-Ala)-diphospho- undecaprenol <=> UDP + Undecaprenyl-diphospho-N-acetylmuramoyl-(N-acetylglucosamine)-L-alanyl-gamma-D-glutamyl-L-lysyl-D-alanyl-D-alanine | cytosol_0 | 2.4.1.227 | fig|2692907.3.peg.1603 | -
rxn03407_c0: Undecaprenyl diphospho N acetylmuramoyl N acetylglucosamine L alanyl gamma D glutamyl L lysyl D alanyl D alanine ammonia ligase ADP forming | ATP + NH3 + Undecaprenyl-diphospho-N-acetylmuramoyl-(N-acetylglucosamine)-L-alanyl-gamma-D-glutamyl-L-lysyl-D-alanyl-D-alanine => ADP + Phosphate + H+ + Undecaprenyl-diphospho-N-acetylmuramoyl-(N-acetylglucosamine)-L-alanyl-D-isoglutaminyl-L-lysyl-D-alanyl-D-alanine | cytosol_0 | 6.3.5.- | fig|2692907.3.peg.7618 | -